Virion - Hepatitis viruses - Oryzias melastigma (Indian medaka)
KEGG pathway oml03272
Organism: Oryzias melastigma (Indian medaka) (Eukaryotes > Animals > Fishes > other Teleostei)
Derived from the reference map by orthology, which does not show that the pathway is active here.
Class: Genetic Information Processing > Information processing in viruses

[Genes]
- fap (112154929): dipeptidyl peptidase 4 isoform X4 [K01278; EC 3.4.14.5]
- 112160130: dipeptidyl peptidase 4 [K01278; EC 3.4.14.5]
- egfra (112147305): epidermal growth factor receptor [K04361; EC 2.7.10.1]
- 112151354: melanoma receptor tyrosine-protein kinase [K04361; EC 2.7.10.1]
- 112138473: claudin-4-like [K06087]
- 112138475: claudin-4-like [K06087]
- 112138476: claudin-4 [K06087]
- 112138477: claudin-4 [K06087]
- 112138478: claudin-4-like [K06087]
- 112138479: claudin-4 [K06087]
- cldn2 (112140596): claudin-2 [K06087]
- 112142206: putative claudin-24 [K06087]
- 112142518: claudin-20 [K06087]
- 112142669: claudin-15 isoform X1 [K06087]
- 112142907: claudin-4 [K06087]
- 112142908: claudin-4 [K06087]
- 112142909: claudin-like protein ZF-A89 [K06087]
- 112142910: claudin-4 [K06087]
- cldn29 (112142911): claudin-like protein ZF-A89 [K06087]
- cldn28 (112142912): claudin-like protein ZF-A89 [K06087]
- 112142913: claudin-4 [K06087]
- cldn3d (112142914): claudin c [K06087]
- 112142915: claudin-3-like [K06087]
- 112142916: claudin-3 [K06087]
- 112142917: claudin-3-like [K06087]
- 112142919: claudin-3-like [K06087]
- 112142920: claudin-3 [K06087]
- 112142921: claudin-3-like [K06087]
- 112143057: claudin-7-B [K06087]
- cldn12 (112143302): claudin-12 [K06087]
- cldn1 (112144217): claudin-1 [K06087]
- cldn15la (112144384): claudin 15-like a [K06087]
- cldn19 (112144911): claudin-19 isoform X1 [K06087]
- cldn23l (112145931): claudin-23 [K06087]
- cldni (112146676): claudin i isoform X2 [K06087]
- cldnk (112146807): claudin k [K06087]
- cldn5a (112148006): claudin 5a [K06087]
- cldn26 (112148699): putative claudin-24 [K06087]
- cldn11a (112149354): claudin-11a [K06087]
- 112149400: claudin-17-like [K06087]
- cldn8.2 (112149582): claudin-8 [K06087]
- cldn8.1 (112149614): claudin-8 [K06087]
- 112149694: claudin-19 [K06087]
- 112149769: claudin-like protein ZF-A89 [K06087]
- 112149770: claudin-4 [K06087]
- 112149773: claudin-4-like [K06087]
- 112149774: claudin-4 [K06087]
- 112149775: claudin-4 [K06087]
- 112149776: claudin-9 [K06087]
- cldne (112149777): claudin e [K06087]
- 112149778: claudin-4 [K06087]
- 112149780: claudin-3 [K06087]
- 112149781: claudin-3 [K06087]
- 112149782: claudin-4 [K06087]
- 112149784: claudin-4 [K06087]
- 112149787: LOW QUALITY PROTEIN: claudin-3 [K06087]
- 112149895: claudin-8-like [K06087]
- 112150695: putative claudin-24 [K06087]
- cldn34a (112150771): claudin-34 [K06087]
- 112155204: claudin-14 [K06087]
- 112155323: claudin-10 [K06087]
- cldn10l2 (112155324): claudin-10 [K06087]
- 112155335: claudin-10 [K06087]
- cldn15a (112156056): claudin-15a [K06087]
- cldn7a (112156066): claudin-7-A [K06087]
- 112158051: claudin-20 [K06087]
- si:busm1-52i16.2 (112159979): claudin-10 [K06087]
- cldn10d (112159980): claudin-10 [K06087]
- cldn23.1 (112162818): claudin 23a [K06087]
- cldn5b (112163009): claudin-5b [K06087]
- 112163447: claudin-4 [K06087]
- cldnj (118597859): claudin j [K06087]
- 118599278: uncharacterized protein LOC118599278 [K06087]
- oclnb (112137765): occludin b isoform X1 [K06088]
- ocln1 (112147327): occludin isoform X1 [K06088]
- si:ch73-61d6.3 (112150154): occludin [K06088]
- oclna (112163170): occludin [K06088]
- hspg2 (112158594): basement membrane-specific heparan sulfate proteoglycan core protein isoform X16 [K06255]
- zgc:65811 (112146114): CD9 antigen isoform X1 [K06460]
- cd9a (112152423): CD9 molecule a [K06460]
- 112158238: CD9 antigen [K06460]
- 112154028: CD63 antigen [K06497]
- cd63 (112158884): CD63 antigen [K06497]
- 112152302: CD81 antigen [K06508]
- cd81a (112161046): CD81 molecule a [K06508]
- lamp2 (112153395): lysosome-associated membrane glycoprotein 2 isoform X2 [K06528]
- lamp1b (112154841): lysosome-associated membrane glycoprotein 1b [K06528]
- lamp1a (112160691): lysosome-associated membrane glycoprotein 1a [K06528]
- epcam (112161494): epithelial cell adhesion molecule [K06737]
- tsg101a (112151790): tumor susceptibility 101a [K12183]
- 112145623: charged multivesicular body protein 4b [K12194]
- 112152808: charged multivesicular body protein 4b [K12194]
- chmp4ba (112158807): charged multivesicular body protein 4c [K12194]
- 112136919: vacuolar protein sorting-associated protein 4B [K12196]
- vps4b (112147589): vacuolar protein sorting-associated protein 4B isoform X1 [K12196]
- vps4a (112152805): vacuolar protein sorting-associated protein 4A [K12196]
- 112140159: charged multivesicular body protein 1a-like [K12197]
- chmp1b (112142596): charged multivesicular body protein 1b [K12197]
- 112152807: charged multivesicular body protein 1a [K12197]
- pdcd6ip (112136986): programmed cell death 6-interacting protein isoform X1 [K12200]
- ldlra (112146091): low density lipoprotein receptor a [K12473]
- ldlrb (112157423): low-density lipoprotein receptor [K12473]
- scarb1 (112162857): scavenger receptor class B member 1 isoform X2 [K13885]
- slc10a1 (112157331): sodium\/bile acid cotransporter [K14341]
- chmp7 (112148855): charged multivesicular body protein 7 [K15053]
- ist1 (112161076): IST1 homolog isoform X1 [K19476]
- tgoln2 (112148207): trans-Golgi network integral membrane protein [K27870]
